Prephenate biosynthesis in Paraburkholderia caffeinitolerans

Class: Metabolic intermediate biosynthesis. Proteins placed by automatic annotation (unreviewed entries).

Sub-pathway: prephenate from chorismate
Step 1 of 1: chorismate mutase (EC 5.4.99.5). Genes: LMG28688_02366 (A0A6J5FWK1)
  chorismate = prephenate [RHEA:13897]
Step 1 of 1: chorismate mutase (EC 5.4.99.5); prephenate dehydratase (EC 4.2.1.51). Genes: pheA (LMG28688_02406, A0A6J5FU68)
  chorismate = prephenate [RHEA:13897]
  prephenate + H(+) = 3-phenylpyruvate + CO2 + H2O [RHEA:21648]
